PIK3CD: predicted functional interactions
Reactome functional interaction network. Organism: Homo sapiens.

- PIK3CD has a predicted functional interaction (classifier score) with HRAS (0.93), IGF1R (0.91), PIK3CB (0.90), PIK3CG (0.96).